# Mismatch repair - Streptomyces hygroscopicus subsp. jinggangensis TL01
KEGG pathway sho03430
Organism: Streptomyces hygroscopicus subsp. jinggangensis TL01 (Prokaryotes > Bacteria > Actinomycetota > Streptomyces)
Genes are placed on KEGG's reference pathway by orthology. The organism may not use every step.
Class: Genetic Information Processing > Replication and repair

DNA mismatch repair (MMR) is a highly conserved biological pathway that plays a key role in maintaining genomic stability. MMR corrects DNA mismatches generated during DNA replication, thereby preventing mutations from becoming permanent in dividing cells. MMR also suppresses homologous recombination and was recently shown to play a role in DNA damage signaling. Defects in MMR are associated with genome-wide instability, predisposition to certain types of cancer including HNPCC, resistance to certain chemotherapeutic agents, and abnormalities in meiosis and sterility in mammalian systems. The Escherichia coli MMR pathway has been extensively studied and is well characterized. In E. coli, the mismatch-activated MutS-MutL-ATP complex licenses MutH to incise the nearest unmethylated GATC sequence. UvrD and an exonuclease generate a gap. This gap is filled by pol III and DNA ligase. The GATC sites are then methylated by Dam. Several human MMR proteins have been identified based on their homology to E. coli MMR proteins. These include human homologs of MutS and MutL. Although E. coli MutS and MutL proteins are homodimers, human MutS and MutL homologs are heterodimers. The role of hemimethylated dGATC sites as a signal for strand discrimination is not conserved from E. coli to human. Human MMR is presumed to be nick-directed in vivo, and is thought to discriminate daughter and template strands using a strand-specific nick.

Genes:
  SHJGH_5661: ATP-dependent DNA helicase II [K03657; EC 5.6.2.4]
  SHJGH_6052: ATP-dependent DNA helicase [K03657; EC 5.6.2.4]
  SHJGH_6056: ATP-dependent DNA helicase [K03657; EC 5.6.2.4]
  SHJGH_5910: exodeoxyribonuclease VII large subunit [K03601; EC 3.1.11.6]
  SHJGH_5909: exodeoxyribonuclease VII small subunit [K03602; EC 3.1.11.6]
  SHJGH_3957: single-strand DNA-binding protein [K03111]
  SHJGH_4928: single-strand DNA-binding protein [K03111]
  SHJGH_3307: DNA polymerase III subunit alpha [K02337; EC 2.7.7.7]
  SHJGH_4956: DNA polymerase III subunit beta [K02338; EC 2.7.7.7]
  SHJGH_5933: DNA polymerase III subunit beta [K02338; EC 2.7.7.7]
  SHJGH_4789: DNA polymerase III subunits gamma and tau [K02343; EC 2.7.7.7]
  SHJGH_3821: DNA-binding protein [K02340; EC 2.7.7.7]
  SHJGH_5233: DNA polymerase III subunit delta' [K02341; EC 2.7.7.7]
  SHJGH_2722: DNA polymerase III subunit epsilon [K02342; EC 2.7.7.7]
  SHJGH_3048: DNA polymerase III subunit epsilon [K02342; EC 2.7.7.7]
  SHJGH_6926: DNA polymerase III subunit epsilon [K02342; EC 2.7.7.7]
  SHJGH_6346: NAD-dependent DNA ligase LigA [K01972; EC 6.5.1.2]
